Organism: Prosthecobacter gellanilyticus. Proteins placed by automatic annotation (unreviewed entries).

Sub-pathway: phenylpyruvate from prephenate
Step 1 of 1: prephenate dehydratase (EC 4.2.1.51). Genes: BGE01nite_45440 (A0A512MEU7)
  prephenate + H(+) = 3-phenylpyruvate + CO2 + H2O [RHEA:21648]
Step 1 of 1: prephenate dehydratase (EC 4.2.1.51); chorismate mutase (EC 5.4.99.5). Genes: pheA (BGE01nite_32870, A0A512MB85)
  prephenate + H(+) = 3-phenylpyruvate + CO2 + H2O [RHEA:21648]
  chorismate = prephenate [RHEA:13897]

Pathway: L-phenylalanine biosynthesis (amino-acid biosynthesis) in Prosthecobacter gellanilyticus.
